Organism: Anaeroplasma bactoclasticum. Proteins placed by automatic annotation (unreviewed entries).

Sub-pathway: CDP-diacylglycerol from sn-glycerol 3-phosphate
Step 3 of 3: phosphatidate cytidylyltransferase (EC 2.7.7.41). Genes: EI71_00078 (A0A397S3I6)
  a 1,2-diacyl-sn-glycero-3-phosphate + CTP + H(+) = a CDP-1,2-diacyl-sn-glycerol + diphosphate [RHEA:16229]

Pathway: CDP-diacylglycerol biosynthesis (phospholipid metabolism) in Anaeroplasma bactoclasticum.
